Cellular respiration > oxidative phosphorylation > ATP synthase complex > peripheral MF1 subcomplex > subunit delta_
Arabidopsis thaliana, MapMan bin assignment (PLAZA 5.0)

Identifier: 2.4.6.2.5
Parent bin: Cellular respiration > oxidative phosphorylation > ATP synthase complex > peripheral MF1 subcomplex

Genes assigned to this bin (1):
- AT5G47030 (ATPase, F1 complex, delta/epsilon subunit)
